L-serine biosynthesis in Thermocrinis albus DSM 14484

Class: Amino-acid biosynthesis. Proteins placed by automatic annotation (unreviewed entries).

Sub-pathway: L-serine from 3-phospho-D-glycerate
Step 1 of 3: phosphoglycerate dehydrogenase (EC 1.1.1.95); 2-oxoglutarate reductase (EC 1.1.1.399). Genes: Thal_1470 (D3SMW9)
  (2R)-3-phosphoglycerate + NAD(+) = 3-phosphooxypyruvate + NADH + H(+) [RHEA:12641]
  (R)-2-hydroxyglutarate + NAD(+) = 2-oxoglutarate + NADH + H(+) [RHEA:49612]
